RNA polymerase - Acidovorax temperans
KEGG pathway atem03020
Organism: Acidovorax temperans (Prokaryotes > Bacteria > Betaproteobacteria > Acidovorax)
Genes are placed on KEGG's reference pathway by orthology. The organism may not use every step.
Class: Genetic Information Processing > Transcription

[Genes]
* rpoB (PQV96_18885): DNA-directed RNA polymerase subunit beta [K03043; EC 2.7.7.6]
* rpoC (PQV96_18880): DNA-directed RNA polymerase subunit beta' [K03046; EC 2.7.7.6]
* rpoA (PQV96_01910): DNA-directed RNA polymerase subunit alpha [K03040; EC 2.7.7.6]
* rpoZ (PQV96_14975): DNA-directed RNA polymerase subunit omega [K03060; EC 2.7.7.6]
